Molybdopterin biosynthesis in Neobacillus piezotolerans

Class: Cofactor biosynthesis. Proteins placed by automatic annotation (unreviewed entries).

Member: molybdopterin molybdotransferase (EC 2.10.1.1). Genes: DRW41_17635 (A0A3D8GMD3), DRW41_06160 (A0A3D8GST7), DRW41_06155 (A0A3D8GTP8)
  adenylyl-molybdopterin + molybdate = Mo-molybdopterin + AMP + H(+) [RHEA:35047]
Member: GTP 3',8-cyclase (EC 4.1.99.22). Genes: moaA (DRW41_17625, A0A3D8GNB3)
  GTP + AH2 + S-adenosyl-L-methionine = (8S)-3',8-cyclo-7,8-dihydroguanosine 5'-triphosphate + 5'-deoxyadenosine + L-methionine + A + H(+) [RHEA:49576]
Member: cyclic pyranopterin monophosphate synthase (EC 4.6.1.17). Genes: moaC (DRW41_21775, A0A3D8GJY4)
  (8S)-3',8-cyclo-7,8-dihydroguanosine 5'-triphosphate = cyclic pyranopterin phosphate + diphosphate [RHEA:49580]
Other members. Genes: DRW41_14325 (A0A3D8GPJ1), moaD (DRW41_06170, A0A3D8GT86)
